Biotin biosynthesis in Mucilaginibacter ginsenosidivorax

Class: Cofactor biosynthesis. Proteins placed by automatic annotation (unreviewed entries).

Sub-pathway: 7,8-diaminononanoate from 8-amino-7-oxononanoate (SAM route)
Step 1 of 1: adenosylmethionine--8-amino-7-oxononanoate transaminase (EC 2.6.1.62). Genes: bioA (FSB76_21500, A0A5B8W652)
  (8S)-8-amino-7-oxononanoate + S-adenosyl-L-methionine = S-adenosyl-4-methylsulfanyl-2-oxobutanoate + (7R,8S)-7,8-diammoniononanoate [RHEA:16861]

Sub-pathway: biotin from 7,8-diaminononanoate
Step 1 of 2: dethiobiotin synthase (EC 6.3.3.3). Genes: bioD (FSB76_00115, A0A5B8VSL4)
  (7R,8S)-7,8-diammoniononanoate + CO2 + ATP = (4R,5S)-dethiobiotin + ADP + phosphate + 3 H(+) [RHEA:15805]
  (7R,8S)-8-amino-7-(carboxyamino)nonanoate + ATP = (4R,5S)-dethiobiotin + ADP + phosphate + H(+) [RHEA:63684]
Step 2 of 2: biotin synthase (EC 2.8.1.6). Genes: bioB (FSB76_00835, A0A5B8VTF7)
  (4R,5S)-dethiobiotin + (sulfur carrier)-SH + 2 reduced [2Fe-2S]-[ferredoxin] + 2 S-adenosyl-L-methionine = (sulfur carrier)-H + biotin + 2 5'-deoxyadenosine + 2 L-methionine + 2 oxidized [2Fe-2S]-[ferredoxin] [RHEA:22060]
